Tricarboxylic acid cycle in Paenibacillus agri

Class: Carbohydrate metabolism. Proteins placed by automatic annotation (unreviewed entries).

Sub-pathway: (S)-malate from fumarate
Step 1 of 1: fumarate hydratase (EC 4.2.1.2). Genes: fumC (HPT30_13360, A0A850EIY2)
  (S)-malate = fumarate + H2O [RHEA:12460]

Sub-pathway: oxaloacetate from (S)-malate (quinone route)
Step 1 of 1: malate dehydrogenase (quinone) (EC 1.1.5.4). Genes: mqo (HPT30_21900, A0A850EPB9)
  (S)-malate + a quinone = a quinol + oxaloacetate [RHEA:46012]

Sub-pathway: isocitrate from oxaloacetate
Step 1 of 2: citrate synthase (unknown stereospecificity) (EC 2.3.3.16); citrate (Si)-synthase (EC 2.3.3.1). Genes: citZ (HPT30_26440, A0A850EW77)
  oxaloacetate + acetyl-CoA + H2O = citrate + CoA + H(+) [RHEA:16845]
Step 2 of 2: aconitate hydratase (EC 4.2.1.3). Genes: acnA (HPT30_14920, A0A850EJU0)
  citrate = D-threo-isocitrate [RHEA:10336]

Sub-pathway: succinate from succinyl-CoA (ligase route)
Step 1 of 1: succinate--CoA ligase (ADP-forming) (EC 6.2.1.5); succinate--CoA ligase (GDP-forming) (EC 6.2.1.4). Genes: sucC (HPT30_13920, A0A850EK41), sucD (HPT30_13915, A0A850EQ98)
  succinate + ATP + CoA = succinyl-CoA + ADP + phosphate [RHEA:17661]
  GTP + succinate + CoA = succinyl-CoA + GDP + phosphate [RHEA:22120]
